# Protein export - Podospora pseudopauciseta
KEGG pathway ppsp03060
Organism: Podospora pseudopauciseta (Eukaryotes > Fungi > Ascomycetes > Sordariomycetes)
Projected from a reference pathway through KEGG orthologs, so not all of it need apply to this organism.
Only part of this genome's gene assignments is listed here.
Class: Genetic Information Processing > Folding, sorting and degradation

The protein export is the active transport of proteins from the cytoplasm to the exterior of the cell, or to the periplasmic compartment in Gram-negative bacteria. The sec dependent pathway is the general protein export system that transports newly synthesized proteins into or across the cell membrane. The translocation channel is formed from a conserved trimeric membrane protein complex, called the Sec61/SecY complex. The twin-arginine translocation (Tat) pathway is another protein transport system that transports folded proteins in bacteria, archaea, and chloroplasts. Many Tat systems comprise three functionally different membrane proteins, TatA, TatB, and TatC, but TatA and TatE seem to have overlapping functions, with TatA having by far the more important role.

Genes
- GET3 (QC763_210780): arsenite/tail-anchored protein-transporting ATPase [K01551; EC 7.3.2.7, 7.3.-.-]
- SEC65 (QC763_603860): signal recognition particle subunit SRP19 [K03105]
- SRP54 (QC763_000830): signal recognition particle subunit SRP54 [K03106; EC 3.6.5.4]
- SRP68 (QC763_602540): signal recognition particle subunit SRP68 [K03107]
- srp72 (QC763_205360): signal recognition particle subunit SRP72 [K03108]
- SBH1 (QC763_103880): protein transport protein SEC61 subunit beta [K09481]
- KAR2_2 (QC763_0069850): endoplasmic reticulum chaperone BiP [K09490; EC 5.6.1.10]
- KAR2_3 (QC763_104560): endoplasmic reticulum chaperone BiP [K09490; EC 5.6.1.10]
- SEC63 (QC763_710810): translocation protein SEC63 [K09540]
- SEC61 (QC763_206490): protein transport protein SEC61 subunit alpha [K10956]
- QC763_703270: uncharacterized protein [K12272]
- SEC62 (QC763_122710): translocation protein SEC62 [K12275]
- QC763_708740: uncharacterized protein [K12946; EC 3.4.-.-]
- SEC11 (QC763_607190): signal peptidase I [K13280; EC 3.4.21.89]
- SEC11C (QC763_703420): signal peptidase I [K13280; EC 3.4.21.89]
- sgt2 (QC763_303140): small glutamine-rich tetratricopeptide repeat-containing protein alpha [K16365]
- GET1 (QC763_307110): tail-anchored protein insertion receptor [K22384]
- PHO88 (QC763_611790): SRP-independent targeting protein 3 [K27165]
